Organism: Thermocladium modestius. Proteins placed by automatic annotation (unreviewed entries).

Sub-pathway: D-ribose 5-phosphate from D-ribulose 5-phosphate (non-oxidative stage)
Step 1 of 1: ribose-5-phosphate isomerase (EC 5.3.1.6). Genes: rpiA (GCM10007981_02990, A0A830GTY0)
  aldehydo-D-ribose 5-phosphate = D-ribulose 5-phosphate [RHEA:14657]

Pathway: pentose phosphate pathway (carbohydrate degradation) in Thermocladium modestius.
